Galactose metabolism in Maudiozyma saulgeensis

Class: Carbohydrate metabolism. Proteins placed by automatic annotation (unreviewed entries).

Member: galactokinase (EC 2.7.1.6). Genes: KASA_0N02266G (A0A1X7R3M1), KASA_0K00935G (A0A1X7R7K6)
  alpha-D-galactose + ATP = alpha-D-galactose 1-phosphate + ADP + H(+) [RHEA:13553]
Member: UDP-glucose--hexose-1-phosphate uridylyltransferase (EC 2.7.7.12). Genes: KASA_0N02277G (A0A1X7R3M9)
  alpha-D-galactose 1-phosphate + UDP-alpha-D-glucose = alpha-D-glucose 1-phosphate + UDP-alpha-D-galactose [RHEA:13989]
